A KEGG organism pathway
Organism: Candida dubliniensis (Eukaryotes > Fungi > Ascomycetes > Pichiomycetes)
Genes are placed on KEGG's reference pathway by orthology. The organism may not use every step.

## Genes
* CD36_73590: mitochondrial N-glycosylase/DNA lyase [includes: 8-oxoguanine DNA glycosylase; DNA-(apurinic or apyrimidinic site) lyase], putative [K03660; EC 3.2.2.-, 4.2.99.18]
* CD36_07730: DNA base excision repair N-glycosylase, putative [K10773; EC 3.2.2.-, 4.2.99.18]
* CD36_86370: uracil-DNA glycosylase, mitochondrial precursor, putative [K03648; EC 3.2.2.27]
* CD36_86500: DNA repair protein, putative [K20813; EC 3.2.2.29]
* CD36_86400: DNA repair protein, putative [K10771; EC 3.1.11.2]
* CD36_28780: histidine triad (HIT) family protein, putative [K10863; EC 3.6.1.70, 3.6.1.71, 3.6.1.72]
* CD36_28600: histidine triad (HIT) family nucleotide-binding protein, putative [K10863; EC 3.6.1.70, 3.6.1.71, 3.6.1.72]
* CD36_61650: DNA polymerase gamma subunit, putative [K02332; EC 2.7.7.7]
* POL3 (CD36_72440): DNA polymerase III, putative [K02327; EC 2.7.7.7]
* CD36_54360: DNA polymerase III (delta) small subunit, putative [K02328]
* CD36_05510: hypothetical protein [K03504]
* CD36_32530: DNA polymerase epsilon, catalytic subunit, putative [K02324; EC 2.7.7.7]
* CD36_35000: DNA polymerase epsilon subunit B, putative [K02325; EC 2.7.7.7]
* CD36_15400: DNA polymerase epsilon subunit D, putative [K02326; EC 2.7.7.7]
* CD36_03400: DNA polymerase II subunit C, putative [K03506; EC 2.7.7.7]
* CD36_41670: proliferating cell nuclear antigen (PCNA), putative [K04802]
* CD36_20230: replication factor C subunit, putative [K10754]
* CD36_70760: replication factor C subunit, putative [K10755]
* CD36_35490: replication factor C subunit, putative [K10755]
* CD36_15890: activator 1 40 kda subunit, putative [K10756]
* CD36_53720: AAA ATPase family member, putative [K10756]
* CD36_29920: structure-specific endonuclease, putative [K04799; EC 3.1.-.-]
* CD36_80760: DNA ligase I, mitochondrial precursor, putative [K10747; EC 6.5.1.1, 6.5.1.6, 6.5.1.7]
* CD36_61950: formamidopyrimidine-DNA glycosylase, putative [K10563; EC 3.2.2.23, 4.2.99.18]
* CD36_22560: 3-methyladenine DNA glycosidase, putative [K01247; EC 3.2.2.21]

This pathway is Base excision repair - Candida dubliniensis.
KEGG pathway cdu03410
Class: Genetic Information Processing > Replication and repair
